Mycolic acid biosynthesis - Paraglaciecola sp. T6c
KEGG pathway pat00074
Organism: Paraglaciecola sp. T6c (Prokaryotes > Bacteria > other Gammaproteobacteria > Paraglaciecola)
Derived from the reference map by orthology, which does not show that the pathway is active here.
Class: Metabolism > Lipid metabolism

Mycolic acids are alpha-alkyl, beta-hydroxy long-chain fatty acids, which are essential components of the cell walls of mycobacteria and related bacteria such as Nocardia and Rhodococcus. The structures of mycolic acids are composed of a meromycolic chain and an alpha-branch. Functional groups and carbon chain lengths vary depending on the genus, species and strain levels of bacteria. Corynebacteria also synthesize mycolic acids, called corynomycolic acids, which are shorter and less modified than mycobacterial mycolic acids. In mycobacteria, the biosynthetic pathway starts with de novo synthesis and elongation of fatty acids by FAS I and FAS II, respectively. FAS II products undergo further elongation, desaturation and modification to produce meromycolic acids, while carboxylation of very-long-chain acyl-CoA further elongated by FAS I yields carboxyacyl-CoA (alpha-branch). Mycolic beta-ketoester formed by condensation of the activated meromycolic chain and the carboxylated acyl chain, upon reduction, leads to the mature mycolate, TMM (trehalose monomycolate). Mycolyltransferase (Ag85) then catalyzes the transfer of a mycolate from TMM to the cell wall arabinogalactan and to other TMMs to form mAGP and TDM (trehalose dimycolate), respectively.

Reactions
- Malonyl-CoA + Acyl-carrier protein => Malonyl-[acyl-carrier protein]. Malonyl-CoA + Acyl-carrier protein <=> CoA + Malonyl-[acyl-carrier protein] (R01626, EC 2.3.1.39). Catalysed by [acyl-carrier-protein] S-malonyltransferase: Patl_2123.
- Apo-[acyl-carrier protein] => Acyl-carrier protein. CoA + Apo-[acyl-carrier protein] <=> Adenosine 3',5'-bisphosphate + Acyl-carrier protein (R01625, EC 2.7.8.7). Catalysed by holo-[acyl-carrier protein] synthase: Patl_3708.

Other genes on the map
- Patl_2121: acyl carrier protein [K02078]
- Patl_4045: conserved hypothetical protein [K02078]
